(R)-pantothenate biosynthesis in Halolactibacillus alkaliphilus

Class: Cofactor biosynthesis. Proteins placed by automatic annotation (unreviewed entries).

Sub-pathway: (R)-pantoate from 3-methyl-2-oxobutanoate
Step 1 of 2: 3-methyl-2-oxobutanoate hydroxymethyltransferase (EC 2.1.2.11). Genes: panB (HAL01_11380, A0A511X146)
  (6R)-5,10-methylene-5,6,7,8-tetrahydrofolate + 3-methyl-2-oxobutanoate + H2O = 2-dehydropantoate + (6S)-5,6,7,8-tetrahydrofolate [RHEA:11824]
Step 2 of 2: 2-dehydropantoate 2-reductase (EC 1.1.1.169). Genes: HAL01_01490 (A0A511WX32)
  (R)-pantoate + NADP(+) = 2-dehydropantoate + NADPH + H(+) [RHEA:16233]

Sub-pathway: beta-alanine from L-aspartate
Step 1 of 1: aspartate 1-decarboxylase (EC 4.1.1.11). Genes: panD (HAL01_11360, A0A511X142)
  L-aspartate + H(+) = beta-alanine + CO2 [RHEA:19497]

Sub-pathway: (R)-pantothenate from (R)-pantoate and beta-alanine
Step 1 of 1: pantoate--beta-alanine ligase (AMP-forming) (EC 6.3.2.1). Genes: panC (HAL01_11370, A0A511X149)
  (R)-pantoate + beta-alanine + ATP = (R)-pantothenate + AMP + diphosphate + H(+) [RHEA:10912]
